A KEGG organism pathway
Organism: Leptospira kmetyi (Prokaryotes > Bacteria > Spirochaetota > Leptospira)
The steps and any description are KEGG's general ones. This genome's genes are matched to them by orthology.

Genes
EFP84_00915: D-alanine--D-alanine ligase [K01921; EC 6.3.2.4]
EFP84_03960: D-alanine--D-alanine ligase [K01921; EC 6.3.2.4]
alr (EFP84_19910): alanine racemase [K01775; EC 5.1.1.1]
EFP84_06245: UDP-N-acetylmuramoyl-tripeptide--D-alanyl-D-alanine ligase [K01929; EC 6.3.2.10]
EFP84_15265: phospho-N-acetylmuramoyl-pentapeptide-transferase [K01000; EC 2.7.8.13]
EFP84_15275: UDP-N-acetylglucosamine--N-acetylmuramyl-(pentapeptide) pyrophosphoryl-undecaprenol N-acetylglucosamine transferase [K02563; EC 2.4.1.227]

The pathway described above: Vancomycin resistance - Leptospira kmetyi
KEGG pathway lkm01502
Class: Human Diseases > Drug resistance: antimicrobial
